A KEGG organism pathway
Organism: Azospirillum baldaniorum Sp245 (Prokaryotes > Bacteria > Alphaproteobacteria > Azospirillum)
Genes are placed on KEGG's reference pathway by orthology. The organism may not use every step.

## Interactions and regulation (reference wiring, genes placed by orthology)
- Orthophosphate is linked to phoR (relation type not given).
- phoR activates phoB and AZOBR_200195 [phoB1]/AZOBR_p210106 [phoB1] by phosphorylation.
- Potassium cation is linked to AZOBR_p130198 [envZ] (relation type not given).
- AZOBR_p130198 [envZ] activates AZOBR_p130197 [ompR] by phosphorylation.
- Potassium cation activates kdpD.
- kdpD activates kdpE by phosphorylation.
- kdpE induces expression of kdpA, kdpB and kdpC.
- AZOBR_p460018 [tctE] activates AZOBR_p460017 [tctD] by phosphorylation.
- AZOBR_p460017 [tctD] induces expression of conserved hypothetical protein group (conserved hypothetical protein, AZOBR_p210113 [tctA], AZOBR_p220051 [tctA], AZOBR_p270251 [tctA], AZOBR_p460014 [tctA], AZOBR_p480044 [tctA], AZOBR_p60062 [tctA]), AZOBR_p210114 [tctB] group (conserved hypothetical protein, AZOBR_p210114 [tctB], AZOBR_p220050 [tctB], AZOBR_p460013 [tctB], AZOBR_p480043 [tctB]) and AZOBR_10028 [tctC] group (AZOBR_10028 [tctC], AZOBR_p210115 [tctC], AZOBR_p460010 [tctC], AZOBR_p460011 [tctC]).
- glnD activates glnB.
- glnB activates ntrB.
- ntrB activates ntrC by phosphorylation.
- ntrC induces expression of glnA/puuA.
- Nitrogen is linked to ntrB (relation type not given).
- AZOBR_p310217 [pgtC]/AZOBR_p430029 [pgtC] activates AZOBR_p430030 [pgtB].
- AZOBR_p430030 [pgtB] activates dctD by phosphorylation.
- ntrX induces expression of anfA.
- Succinate/(S)-Malate/L-Aspartate is linked to dctB (relation type not given).
- dctB activates dctD by phosphorylation.
- dctD induces expression of dctA.
- chvG/AZOBR_p110094 [chvG] activates chvI/AZOBR_p110095 [chvI] by phosphorylation.
- The complex of cheA2/AZOBR_200201 [cheA]/AZOBR_200202 [cheA] + mcp1 group (mcp1, mcp2, mcp, tlp, AZOBR_p280026 [aer], AZOBR_100041 [mcp], AZOBR_10027 [mcp], AZOBR_100361 [mcp], AZOBR_10071 [mcp], AZOBR_10162 [mcp], AZOBR_10483 [mcp], AZOBR_120064 [mcp], AZOBR_130030 [mcp], AZOBR_140054 [mcp], AZOBR_140291 [mcp], AZOBR_150160 [mcp], AZOBR_160051 [mcp], AZOBR_200145 [mcp], AZOBR_200151 [mcp], AZOBR_200204 [mcp], AZOBR_200208 [mcp], AZOBR_40341 [mcp], AZOBR_70073 [mcp], AZOBR_70083 [mcp], AZOBR_70095 [mcp], AZOBR_70102 [mcp], AZOBR_70123 [mcp], AZOBR_p110058 [mcp], AZOBR_p1110069 [mcp], AZOBR_p1130149 [mcp], AZOBR_p140060 [mcp], AZOBR_p150061 [mcp], AZOBR_p170146 [mcp], AZOBR_p210101 [mcp], AZOBR_p220106 [mcp], AZOBR_p270057 [mcp], AZOBR_p270059 [mcp], AZOBR_p280105 [mcp], AZOBR_p420001 [mcp]) + cheW group (cheW, AZOBR_p1100030 [cheW], AZOBR_p1100032 [cheW], AZOBR_p280107 [cheW]) activates cheY1 group (cheY1, cheY2, cheY3, cheY, AZOBR_180191 [cheY], AZOBR_90006 [cheY], AZOBR_p1170060 [cheY], AZOBR_p140097 [cheY], AZOBR_p150042 [cheY], AZOBR_p350063 [cheY]) and cheB group (cheB, cheB1, cheB2, AZOBR_p440031 [cheB], AZOBR_p440032 [cheB], AZOBR_150096 [cheBR]) by phosphorylation.
- cheB group inhibits mcp1 group by demethylation.
- cheR group (cheR, AZOBR_p1100031 [cheR], AZOBR_p440033 [cheR], AZOBR_150096 [cheBR]) activates mcp1 group by methylation.
- divK1/divK2 activates AZOBR_180148 [pleC].
- divK1/divK2 indirectly inhibits AZOBR_100355 [cckA]/AZOBR_150176 [cckA].
- AZOBR_100355 [cckA]/AZOBR_150176 [cckA] activates conserved protein of unknown function by phosphorylation.
- conserved protein of unknown function activates ctrA/AZOBR_p410055 [ctrA] by phosphorylation.
- AZOBR_180148 [pleC] activates AZOBR_p130136 [pleD] by phosphorylation.
- AZOBR_p130136 [pleD] is linked to 3',5'-Cyclic diGMP (relation type not given).
- Tetrathionate is linked to AZOBR_p230031 [ttrS] (relation type not given).
- dctR induces expression of dctP group (dctP, conserved hypothetical protein, yiaO, AZOBR_30029 [dctP], AZOBR_50001 [dctP], AZOBR_p110050 [dctP], AZOBR_p1110126 [dctP], AZOBR_p1130024 [dctP], AZOBR_p1130057 [dctP], AZOBR_p130073 [dctP], AZOBR_p130128 [dctP], AZOBR_p210194 [dctP], AZOBR_p220071 [dctP], AZOBR_p230051 [dctP], AZOBR_p310083 [dctP], AZOBR_p310251 [dctP], AZOBR_p410029 [dctP], AZOBR_p420006 [dctP], AZOBR_p450012 [dctP], AZOBR_p460039 [dctP]), dctQ group (dctQ, AZOBR_30030 [dctQ], AZOBR_40445 [dctQ], AZOBR_p110071 [dctQ], AZOBR_p1130059 [dctQ], AZOBR_p130075 [dctQ], AZOBR_p130129 [dctQ], AZOBR_p230052 [dctQ], AZOBR_p270291 [dctQ], AZOBR_p310125 [dctQ], AZOBR_p310250 [dctQ], AZOBR_p410028 [dctQ], AZOBR_p420005 [dctQ], AZOBR_p450013 [dctQ], AZOBR_p460030 [dctQ], AZOBR_p310082 [dctQM]) and dctM group (dctM, AZOBR_30031 [dctM], AZOBR_40444 [dctM], AZOBR_p110072 [dctM], AZOBR_p1130058 [dctM], AZOBR_p130074 [dctM], AZOBR_p130130 [dctM], AZOBR_p230053 [dctM], AZOBR_p270292 [dctM], AZOBR_p310124 [dctM], AZOBR_p310249 [dctM], AZOBR_p410027 [dctM], AZOBR_p420004 [dctM], AZOBR_p460029 [dctM], AZOBR_p310082 [dctQM]).
- Oxygen is linked to AZOBR_p210090 [fixL]/AZOBR_p230094 [fixL] (relation type not given).
- AZOBR_p210090 [fixL]/AZOBR_p230094 [fixL] activates fixJ1/AZOBR_p230092 [fixJ]/AZOBR_p230093 [fixJ] by phosphorylation.
- fixJ1/AZOBR_p230092 [fixJ]/AZOBR_p230093 [fixJ] induces expression of anfA and fixK.
- Pyruvate activates AZOBR_p210077 [btsS].
- AZOBR_p210077 [btsS] activates AZOBR_p210076 [btsR] by phosphorylation.
- rpfG acts indirectly on rpoN.
- two component sensor histidine kinase/regB activates actR/AZOBR_10091 [regA]/AZOBR_40166 [regA] by phosphorylation.
- actR/AZOBR_10091 [regA]/AZOBR_40166 [regA] induces expression of cycM group (cycM, cycA, cyc, AZOBR_180203 [CYC], AZOBR_180228 [CYC], AZOBR_p280064 [CYC], AZOBR_p330159 [CYC]), anfA, petA, cytN, cytO, cytQ, cytP/AZOBR_50045 [ccoP], cydA and AZOBR_p1160026 [cydB].

## Genes
- phoR (AZOBR_10247): two component sensor histidine kinase; phosphate regulon [K07636; EC 2.7.13.3]
- phoB (AZOBR_10241): response regulator in two-component regulatory system with PhoR [K07657]
- AZOBR_200195: putative response regulator (CheY-like receiver domain) [K07658]
- AZOBR_p210106: response regulator PleD (with diguanylate cyclase and response regulator receiver domains) (fragment) [K07658]
- AZOBR_10246: putative phosphate ABC transporter, periplasmic component [K02040]
- AZOBR_p130198: signal tranduction histidine kinase [K07638; EC 2.7.13.3]
- AZOBR_p130197: two-component response transcriptional regulator (OmpR family) [K07659]
- degP2 (AZOBR_100105): serine endoprotease [K04771; EC 3.4.21.107]
- AZOBR_110065: serine endoprotease DegP-like [K04771; EC 3.4.21.107]
- AZOBR_180125: exported protein of unknown function [K04771; EC 3.4.21.107]
- AZOBR_p170086: putative Serine protease do-like precursor [K04771; EC 3.4.21.107]
- AZOBR_p110066: multidrug efflux system, subunit A (AcrB family) (fragment) [K07799]
- AZOBR_p110067: protein of unknown function [K07799]
- mdtA (AZOBR_p240002): multidrug resistance protein mdtA precursor (Multidrug transporter mdtA) [K07799]
- mdtB (AZOBR_p110065): multidrug efflux system, subunit B (AcrB family) [K07788]
- AZOBR_p230097: membrane protein of unknown function [K07789]
- AZOBR_70032: putative flagellin [K02406]
- AZOBR_p1160045: putative flagellin [K02406]
- fliC (AZOBR_p340061): flagellin [K02406]
- laf (AZOBR_p410056): flagellin Laf1 [K02406]
- motA (AZOBR_p1130092): flagellar motor protein (proton channel) [K02556]
- motA (AZOBR_p430063): chemotaxis protein motA (Motility protein A) [K02556]
- kdpD (AZOBR_p230081): osmosensitive K+ channel signal transduction histidine kinase (two-component system with KdpE) [K07646; EC 2.7.13.3]
- kdpE (AZOBR_p230082): response regulator of potassium translocation (two-component system with KdpD) [K07667]
- kdpA (AZOBR_p230078): potassium translocating ATPase, subunit A [K01546]
- kdpB (AZOBR_p230079): potassium translocating ATPase, subunit B [K01547; EC 7.2.2.6]
- kdpC (AZOBR_p230080): potassium translocating ATPase, subunit C [K01548]
- torC (AZOBR_20020): cytochrome c-type protein torC [K03532]
- AZOBR_p460018: signal transduction histidine kinase [K07649; EC 2.7.13.3]
- AZOBR_p460017: two-component response regulator (OmpR family) [K07774]
- conserved hypothetical protein (AZOBR_p210058): putative membrane protein; putative TctA subunit of the Tripartite Tricarboxylate Transport(TTT) Family [K07793]
- AZOBR_p210113: conserved membrane protein of unknown function [K07793]
- AZOBR_p220051: conserved membrane protein of unknown function [K07793]
- AZOBR_p270251: conserved membrane protein of unknown function [K07793]
- AZOBR_p460014: conserved membrane protein of unknown function [K07793]
- AZOBR_p480044: conserved membrane protein of unknown function [K07793]
- AZOBR_p60062: conserved membrane protein of unknown function [K07793]
- conserved hypothetical protein (AZOBR_p210056): putative membrane protein [K07794]
- AZOBR_p210114: putative permease subunit [K07794]
- AZOBR_p220050: conserved membrane protein of unknown function [K07794]
- AZOBR_p460013: putative TRAP-T family transporter [K07794]
- AZOBR_p480043: membrane protein of unknown function [K07794]
- AZOBR_10028: conserved exported protein of unknown function [K07795]
- AZOBR_p210115: conserved protein of unknown function [K07795]
- AZOBR_p460010: conserved exported protein of unknown function [K07795]
- AZOBR_p460011: exported protein of unknown function [K07795]
- AZOBR_20008: putative cytochrome C oxidase assembly protein [K02259; EC 1.17.99.9]
- dnaA (AZOBR_10277): chromosomal replication initiator protein dnaA [K02313]
- AZOBR_p220030: conserved membrane protein of unknown function [K14205; EC 2.3.2.3]
- AZOBR_p110094: signal transduction histidine kinase [K14980; EC 2.7.13.3]
- chvG (AZOBR_p430057): two-component sensor histidine kinase ChvG [K14980; EC 2.7.13.3]
- AZOBR_p110095: putative two-component response regulator [K14981]
- chvI (AZOBR_p430058): two-component transcriptional regulator ChvI [K14981]
- ddpX (AZOBR_10336): D-ala-D-ala dipeptidase [K08641; EC 3.4.13.22]
- citE (AZOBR_200176): citrate lyase, beta subunit [K01644; EC 4.1.3.34]
- msi (AZOBR_p150097): putative SIMILAR TO BETA SUBuniT OF CITRATE LYASE protein [K01644; EC 4.1.3.34]
- AZOBR_p210077: signal transduction histidine kinase [K27882; EC 2.7.13.3]
- AZOBR_p210076: response regulator, LytR/AlgR family [K27883]
- oxlT1 (AZOBR_100402): oxalate/formate antiporter [K08177]
- AZOBR_110001: putative oxalate/formate antiporter (fragment) [K08177]
- oxlT2 (AZOBR_110004): oxalate/formate antiporter [K08177]
- AZOBR_p220002: putative oxalate/formate antiporter [K08177]
- AZOBR_110026: putative transcriptional regulator, LuxR/FixJ family [K07684]
- AZOBR_110027: putative transcriptional regulator, LuxR/FixJ family [K07684]
- narL1 (AZOBR_140302): two-component transcriptional regulator (with NarX) of nitrate reductase [K07684]
- narL (AZOBR_p480019): nitrate/nitrite response regulator protein NarL [K07684]
- AZOBR_p330072: two-component sensor histidine kinase [K07675; EC 2.7.13.3]
- AZOBR_p330071: two-component response regulator [K07689]
- AZOBR_p460077: putative Flp/Fap pilin component (modular protein) [K02651]
- AZOBR_p460079: conserved exported protein of unknown function [K02279]
- putative Pilus assembly protein cpaC (AZOBR_p460080): putative signal peptide [K02280]
- AZOBR_p460084: conserved protein of unknown function [K02283; EC 7.4.2.8]
- AZOBR_p460085: putative type II secretion system [K12510]
- AZOBR_p460086: membrane protein of unknown function [K12511]
- AZOBR_p460087: protein of unknown function [K12511]
- glnD (AZOBR_10466): [protein-PII] uridylyltransferase [K00990; EC 2.7.7.59]
- glnB (AZOBR_100230): nitrogen regulatory protein P-II [K04751]
- ntrB (AZOBR_p110009): sensor histidine kinase involved in nitrogen fixation [K07708; EC 2.7.13.3]
- ntrC (AZOBR_p110010): transcriptional regulator involved in nitrogen fixation [K07712]
- glnA (AZOBR_100228): glutamine synthetase [K01915; EC 6.3.1.2]
- puuA (AZOBR_130018): gamma-Glu-putrescine synthase [K01915; EC 6.3.1.2]
- ntrX (AZOBR_p110013): transcriptional regulator involved in nitrogen fixation [K13599]
- anfA (AZOBR_p350016): nitrogen fixation protein anfA [K02584]
- AZOBR_p210010: acetyl-CoA acetyltransferase with thiolase domain (fragment) [K00626; EC 2.3.1.9]
- AZOBR_p210011: protein of unknown function [K00626; EC 2.3.1.9]
- AZOBR_p270122: putative thiolase/acetyl-CoA acetyltransferase [K00626; EC 2.3.1.9]
- atoB (AZOBR_p330145): acetyl-CoA acetyltransferase with thiolase domain [K00626; EC 2.3.1.9]
- phbA (AZOBR_p440018): acetyl-CoA acetyltransferase with thiolase domain (Acetoacetyl-CoA thiolase) [K00626; EC 2.3.1.9]
- AZOBR_p310217: putative regulatory lipoprotein [K08478]
- AZOBR_p430029: extracellular solute-binding protein, family 1 [K08478]
- AZOBR_p430030: putative histidine kinase [K08475; EC 2.7.13.3]
- dctD (AZOBR_p430031): C4-dicarboxylate transport transcriptional regulatory protein (response regulator in two-component reguatory system) [K08476]
- dctB (AZOBR_p1140110): sensor histidine kinase of C4-dicarboxylate transport [K10125; EC 2.7.13.3]
- dctD (AZOBR_p1140109): transcriptional regulator of C4-dicarboxylate transport [K10126]
- dctA (AZOBR_p1140111): Sodium:dicarboxylate symporter [K11103]
- dctA (AZOBR_p330130): C4-dicarboxylate transport protein [K11103]
- rpoN (AZOBR_p1110045): RNA polymerase sigma factor (sigma54) [K03092]
- hupS (AZOBR_p1130148): Uptake hydrogenase small subunit precursor (Hydrogenlyase) (Membrane-bound hydrogenase small subunit) [K06282; EC 1.12.99.6]
- hupL (AZOBR_p1130145): Uptake hydrogenase large subunit precursor [K06281; EC 1.12.99.6]
- cheR (AZOBR_200205): chemotaxis methyltransferase CheR [K00575; EC 2.1.1.80]
- AZOBR_p1100031: putative Chemotaxis methyltransferase CheR-like [K00575; EC 2.1.1.80]
- cheR (AZOBR_p1130077): chemotaxis methyltransferase CheR [K00575; EC 2.1.1.80]
- cheR (AZOBR_p280110): chemotaxis methyltransferase CheR [K00575; EC 2.1.1.80]
- AZOBR_p440033: putative methyltransferase, chemotaxis regulator [K00575; EC 2.1.1.80]
- AZOBR_150096: uncharacterized 104.1 kDa protein in hypE 3'region [K13924; EC 2.1.1.80, 3.1.1.61]
- AZOBR_100041: putative methyl-accepting chemotaxis receptor/sensory transducer [K03406]
- mcp1 (AZOBR_100120): methyl-accepting chemotaxis protein [K03406]
- AZOBR_10027: putative methyl-accepting chemotaxis protein [K03406]
- AZOBR_100361: putative methyl-accepting chemotaxis receptor/sensory transducer [K03406]
- AZOBR_10071: protein of unknown function [K03406]
- AZOBR_10162: putative methyl-accepting chemotaxis protein [K03406]
- AZOBR_10483: putative methyl-accepting chemotaxis receptor/sensory transducer [K03406]
- AZOBR_120064: putative methyl-accepting chemotaxis protein [K03406]
- AZOBR_130030: putative chemotaxis sensory transducer [K03406]
- AZOBR_140054: putative methyl-accepting chemotaxis protein [K03406]
- AZOBR_140291: methyl-accepting chemotaxis sensory transducer [K03406]
- AZOBR_150160: putative Methyl-accepting chemotaxis protein [K03406]
- AZOBR_160051: putative methyl-accepting chemotaxis protein [K03406]
- mcp2 (AZOBR_180037): methyl-accepting chemotaxis protein [K03406]
- AZOBR_200145: putative methyl-accepting chemotaxis protein [K03406]
- AZOBR_200151: putative methyl-accepting chemotaxis protein [K03406]
- AZOBR_200204: putative methyl-accepting chemotaxis receptor [K03406]
- AZOBR_200208: putative methyl-accepting chemotaxis receptor [K03406]
- AZOBR_40341: putative Methyl-accepting chemotaxis protein [K03406]
- AZOBR_70073: putative methyl-accepting chemotaxis receptor/sensory transducer [K03406]
- AZOBR_70083: putative methyl-accepting chemotaxis sensory transducer [K03406]
- AZOBR_70095: methyl-accepting chemotaxis receptor/sensory transducer [K03406]
- AZOBR_70102: putative methyl-accepting chemotaxis receptor/sensory transducer [K03406]
- AZOBR_70123: putative Methyl-accepting chemotaxis protein with multiple PAS domains [K03406]
- AZOBR_p110058: protein of unknown function [K03406]
- AZOBR_p1110069: exported protein of unknown function [K03406]
- AZOBR_p1130149: methyl-accepting chemotaxis protein [K03406]
- mcp (AZOBR_p120088): methyl-accepting chemotaxis protein [K03406]
- AZOBR_p140060: putative methyl-accepting chemotaxis protein [K03406]
- AZOBR_p150061: methyl-accepting chemotaxis protein [K03406]
- AZOBR_p170146: putative methyl-accepting chemotaxis protein [K03406]
- AZOBR_p210101: putative Methyl-accepting chemotaxis protein with multiple PAS domains [K03406]
- AZOBR_p220106: putative methyl-accepting chemotaxis protein [K03406]
- mcp (AZOBR_p250007): methyl-accepting chemotaxis protein [K03406]
- AZOBR_p270057: methyl-accepting chemotaxis protein [K03406]
- AZOBR_p270059: methyl-accepting chemotaxis sensory transducer [K03406]
- tlp (AZOBR_p280067): Tlp1 [K03406]
- AZOBR_p280105: putative methyl-accepting chemotaxis sensory transducer [K03406]
- AZOBR_p420001: protein of unknown function [K03406]
- mcp (AZOBR_p470021): methyl-accepting chemotaxis protein [K03406]
- AZOBR_p280026: putative sensory transducer protein [K03776]
- cheW (AZOBR_200203): chemotaxis signal transduction protein CheW [K03408]
- AZOBR_p1100030: chemotaxis protein [K03408]
- AZOBR_p1100032: conserved protein of unknown function [K03408]
- cheW (AZOBR_p1130074): chemotaxis signal transduction protein CheW [K03408]
- AZOBR_p280107: chemotaxis CheW [K03408]
- AZOBR_200201: protein of unknown function [K03407; EC 2.7.13.3]
- AZOBR_200202: chemotaxis sensor histidine kinase CheA (fragment) [K03407; EC 2.7.13.3]
- cheA2 (AZOBR_p1130073): chemotaxis sensor histidine kinase CheA [K03407; EC 2.7.13.3]
- cheY1 (AZOBR_10489): chemotaxis response regulator CheY [K03413]
- cheY2 (AZOBR_180120): chemotaxis response regulator CheY [K03413]
- AZOBR_180191: putative response regulator (CheY-like receiver domain) [K03413]
- cheY3 (AZOBR_200200): chemotaxis response regulator CheY [K03413]
- AZOBR_90006: two-component response regulator (CheY-like) [K03413]
- cheY (AZOBR_p1130075): chemotaxis response regulator CheY [K03413]
- AZOBR_p1170060: putative response regulator receiver (CheY-like protein) [K03413]
- AZOBR_p140097: putative chemotaxis regulator CheY [K03413]
- AZOBR_p150042: two-component response regulator [K03413]
- AZOBR_p350063: cheY-like receiver protein [K03413]
- cheB (AZOBR_200207): chemotaxis glutamate methylesterase CheB [K03412; EC 3.1.1.61, 3.5.1.44]
- cheB1 (AZOBR_p1100037): chemotaxis glutamate methylesterase CheB [K03412; EC 3.1.1.61, 3.5.1.44]
- cheB2 (AZOBR_p1130076): chemotaxis glutamate methylesterase CheB [K03412; EC 3.1.1.61, 3.5.1.44]
- cheB (AZOBR_p280108): chemotaxis glutamate methylesterase CheB [K03412; EC 3.1.1.61, 3.5.1.44]
- AZOBR_p440031: cheB methylesterase [K03412; EC 3.1.1.61, 3.5.1.44]
- AZOBR_p440032: protein-glutamate methylesterase [K03412; EC 3.1.1.61, 3.5.1.44]
- AZOBR_p440075: sensor protein [K11354; EC 2.7.13.3]
- AZOBR_180148: putative histidine kinase [K07716; EC 2.7.13.3]
- AZOBR_p130136: response regulator with diguanylate cyclase domain [K02488; EC 2.7.7.65]
- divK1 (AZOBR_p110047): cell division response regulator DivK [K11443]
- divK2 (AZOBR_p130137): cell division response regulator DivK [K11443]
- AZOBR_100355: two-component hybrid sensor and regulator [K13587; EC 2.7.13.3]
- AZOBR_150176: putative sensor histidine kinase [K13587; EC 2.7.13.3]
- conserved protein of unknown function (AZOBR_p1130071): putative signal transduction histidine kinase domain [K13588]
- ctrA (AZOBR_p1130080): two-component cell cycle transcriptional regulator ctrA [K13584]
- AZOBR_p410055: cell cycle transcriptional regulator CtrA [K13584]
- ctrA (AZOBR_p470048): cell cycle transcriptional regulator [K13584]
- dctR (AZOBR_140144): C4-dicarboxylate transport transcriptional regulator, LuxR/FixJ family [K11712]
- dctP (AZOBR_140140): TRAP-type C4-dicarboxylate transporter,periplasmic component [K11688]
- AZOBR_30029: TRAP dicarboxylate transporter, periplasmic component (DctP-like) [K11688]
- AZOBR_50001: tripartite ATP-independent periplasmic transporter, DctQ component [K11688]
- AZOBR_p110050: putative TRAP-type mannitol/chloroaromatic compound transporter, periplasmic component [K11688]
- conserved hypothetical protein (AZOBR_p110070): putative Bacterial extracellular solute-binding protein [K11688]
- AZOBR_p1110126: putative periplasmic mannitol-binding protein; putative TRAP-T transport system, dctP subunit [K11688]
- AZOBR_p1130024: putative TRAP-type mannitol/chloroaromatic compound transporter, periplasmic component [K11688]
- AZOBR_p1130057: putative TRAP-type mannitol/chloroaromatic compound transporter, periplasmic component [K11688]
- AZOBR_p130073: TRAP dicarboxylate transport system, periplasmic component (DctP-like) [K11688]
- AZOBR_p130128: C4-dicarboxylate-binding protein [K11688]
- AZOBR_p210194: putative TRAP-type C4-dicarboxylate transport system, periplasmic component (dctP-like) [K11688]
- AZOBR_p220071: TRAP-type C4-dicarboxylate transport system [K11688]
- AZOBR_p230051: TRAP dicarboxylate transporter, periplasmic solute-binding component [K11688]
- dctP (AZOBR_p270290): TRAP-type C4-dicarboxylate transport system,binding periplasmic protein (DctP subunit) [K11688]
- AZOBR_p310083: putative TRAP-type C4-dicarboxylate transport system, periplasmic component (dctP-like) [K11688]
- yiaO (AZOBR_p310127): transporter [K11688]
- AZOBR_p310251: putative TRAP-type C4-dicarboxylate transport system, binding periplasmic protein (DctP subunit) [K11688]
- AZOBR_p410029: putative periplasmic mannitol-binding protein; putative TRAP-T transport system, dctP subunit [K11688]
- AZOBR_p420006: TRAP dicarboxylate transport system, periplasmic component (DctP-like) [K11688]
- AZOBR_p450012: TRAP dicarboxylate transport system, periplasmic component (DctP-like) [K11688]
- AZOBR_p460039: putative C4-dicarboxylate transport system,C4-dicarboxylate-binding protein [K11688]
- dctQ (AZOBR_140139): TRAP-type C4-dicarboxylate transporter, permease component [K11689]
- AZOBR_30030: tripartite ATP-independent periplasmic transporter [K11689]
- AZOBR_40445: conserved membrane protein of unknown function [K11689]
- AZOBR_p110071: DctQ (C4-dicarboxylate permease, small subunit) [K11689]
- AZOBR_p1130059: putative TRAP C4-dicarboxylate transporter,small permease component (DctQ-like) [K11689]
- AZOBR_p130075: TRAP dicarboxylate transport system, small permease component (DctQ-like) [K11689]
- AZOBR_p130129: conserved predicted protein [K11689]
- AZOBR_p230052: TRAP dicarboxylate transporter, periplasmic component [K11689]
- AZOBR_p270291: tripartite ATP-independent periplasmic transporter [K11689]
- AZOBR_p310125: tripartite ATP-independent periplasmic transporter DctQ component [K11689]
- AZOBR_p310250: putative TRAP-type C4-dicarboxylate transport system, small permease component (dctQ subunit) [K11689]
- AZOBR_p410028: putative TRAP C4-dicarboxylate transport system,DctQ subunit (small permease component) [K11689]
- AZOBR_p420005: TRAP dicarboxylate transport system, small permease component (DctQ-like) [K11689]
- AZOBR_p450013: TRAP dicarboxylate transport system, small permease component (DctQ-like) [K11689]
- AZOBR_p460030: membrane protein of unknown function [K11689]
- dctM (AZOBR_140138): TRAP-type C4-dicarboxylate transporter, large permease component [K11690]
- AZOBR_30031: putative TRAP dicarboxylate transporter,permease component (DctM) [K11690]
- AZOBR_40444: conserved membrane protein of unknown function [K11690]
- AZOBR_p110072: putative TRAP-type C4-dicarboxylate transport system, large permease component [K11690]
- AZOBR_p1130058: putative TRAP C4-dicarboxylate transporter,large permease component (DctM-like) [K11690]
- AZOBR_p130074: TRAP dicarboxylate transporter, large permease component (DctM-like) [K11690]
- AZOBR_p130130: TRAP transporter, DctM subunit [K11690]
- AZOBR_p230053: TRAP dicarboxylate transporter, permease component [K11690]
- AZOBR_p270292: putative TRAP dicarboxylate transporter,permease component (DctM) [K11690]
- AZOBR_p310124: TRAP dicarboxylate transporter, large permease component (DctM-like) [K11690]
- AZOBR_p310249: putative TRAP-type C4-dicarboxylate transport system, large permease component [K11690]
- AZOBR_p410027: putative TRAP C4-dicarboxylate transport system permease, DctM subunit (large permease component) [K11690]
- AZOBR_p420004: TRAP dicarboxylate transport system, large permease component (DctM-like) [K11690]
- AZOBR_p460029: putative Membrane protein [K11690]
- AZOBR_p310082: putative TRAP-type C4-dicarboxylate transport system, fusion of small and large permease proteins (dctQ/dctM domains) [K21393]
- AZOBR_p230031: sensor protein [K13040; EC 2.7.13.3]
- AZOBR_p220099: molydopterin dinucleotide-binding region [K08357]
- AZOBR_p220101: Fe-S-cluster-containing hydrogenase components 1 [K08358]
- AZOBR_p220100: tetrathionate reductase subunit C [K08359]
- AZOBR_p210090: two-component sensor histidine kinase [K14986; EC 2.7.13.3]
- AZOBR_p230094: PAS/PAC sensor signal transduction histidine kinase [K14986; EC 2.7.13.3]
- fixJ1 (AZOBR_p210089): two component transcriptional regulatory protein, LuxR family [K14987]
- AZOBR_p230092: putative two-component response regulator [K14987]
- AZOBR_p230093: transcriptional regulator, LuxR/FixJ family [K14987]
- fixK (AZOBR_p170071): nitrogen fixation regulation protein fixK,Crp/Fnr family [K15861]
- flbD (AZOBR_p1130091): flagellar genes transcriptional regulator [K10943]
- rpfG (AZOBR_p220080): response regulator rpfG [K13815]
- AZOBR_140095: transcriptional regulator, Crp/Fnr family [K10914]
- AZOBR_140205: putative transcriptional regulator, Crp/Fnr family [K10914]
- AZOBR_190013: protein of unknown function [K10914]
- AZOBR_p150038: putative transcriptional regulator, Crp/Fnr family [K10914]
- AZOBR_p230086: transcriptional regulator, Crp/Fnr family [K10914]
- AZOBR_p50011: putative transcriptional regulator with a cAMP binding domain, Crp family [K10914]
- two component sensor histidine kinase (AZOBR_40167): membrane protein [K15011; EC 2.7.13.3]
- regB (AZOBR_p220013): two-component sensor histidine kinase [K15011; EC 2.7.13.3]
- AZOBR_10091: protein of unknown function [K15012]
- AZOBR_40166: two-component transcriptional regulator, RegA family [K15012]
- actR (AZOBR_p220012): two-component response regulator [K15012]
- petA (AZOBR_p1140010): Ubiquinol-cytochrome C reductase, iron-sulfur subunit [K00411; EC 7.1.1.8]
- AZOBR_180203: cytochrome c2 [K08738]
- AZOBR_180228: cytochrome C [K08738]
- cycM (AZOBR_40272): cytochrome c [K08738]
- cycA (AZOBR_p110118): cytochrome c [K08738]
- cyc (AZOBR_p1130069): cytochrome c [K08738]
- AZOBR_p280064: cytochrome C [K08738]
- AZOBR_p330159: cytochrome C [K08738]
- cytN (AZOBR_10259): cytochrome C oxydase, CytN subunit [K00404; EC 7.1.1.9]
- cytO (AZOBR_10258): cytochrome C oxidase, CytO subunit [K00405]
- cytQ (AZOBR_10257): cytcbb3 cytochrome c oxidase CytQ subunit [K00407]
- cytP (AZOBR_10256): cytochrome C oxidase, CytP subunit [K00406]
- AZOBR_50045: cytochrome c class I [K00406]
- cydA (AZOBR_p1160025): cytochrome bd ubiquinol oxidase, subunit I (cydA) [K00425; EC 7.1.1.7]
- AZOBR_p1160026: cytochrome bd ubiquinol oxidase, subunit II (cydB, qxtB) (modular protein) [K00426; EC 7.1.1.7]
- AZOBR_160033: putative polysaccharide export protein [K01991]
- AZOBR_p260022: polysaccharide export protein [K01991]
- AZOBR_10127: phosphotyrosine protein phosphatase [K25307; EC 3.1.3.48]
- AZOBR_40158: UDP-glucose 6-dehydrogenase [K02472; EC 1.1.1.336]
- AZOBR_150049: endoglucanase [K01179; EC 3.2.1.4]
- AZOBR_p470008: endoglucanase [K01179; EC 3.2.1.4]
- AZOBR_p220055: fecR protein [K07165]
- AZOBR_p310121: putative FecR-like transmembrane sensor for ferric citrate transport [K07165]
- AZOBR_p310287: putative FecR-like signal transducer for ferric citrate transport (fragment) [K07165]
- AZOBR_p340205: putative FecR-like transmembrane sensor [K07165]
- AZOBR_p440065: putative FecR-like signal transducer for ferric citrate transport [K07165]
- AZOBR_p1120024: putative sensor histidine kinase [K20974; EC 2.7.13.3]
- AZOBR_100368: two-component hybrid sensor and regulator (modular protein) [K20975; EC 2.7.13.3]
- AZOBR_10460: putative histidine kinase [K20975; EC 2.7.13.3]
- AZOBR_110085: signal transduction histidine kinase [K20975; EC 2.7.13.3]
- AZOBR_180193: two-component hybrid sensor and regulator (fragment) [K20975; EC 2.7.13.3]
- AZOBR_180221: sensor protein (fragment) [K20975; EC 2.7.13.3]
- AZOBR_90003: sensor protein (fragment) [K20975; EC 2.7.13.3]
- AZOBR_p1120008: two-component hybrid sensor and regulator [K20975; EC 2.7.13.3]
- AZOBR_p1170047: putative signal transduction histidine kinase [K20975; EC 2.7.13.3]
- AZOBR_p270161: two-component hybrid sensor and regulator (modular protein) [K20975; EC 2.7.13.3]
- conserved hypothetical protein (AZOBR_180170): putative anti-sigma factor antagonist [K20978]
- AZOBR_200218: conserved protein of unknown function [K20978]
- AZOBR_p440108: conserved protein of unknown function [K20978]

Name of this pathway: Two-component system - Azospirillum baldaniorum Sp245
KEGG pathway abs02020
Class: Environmental Information Processing > Signal transduction
